Organism: Thermotomaculum hydrothermale AC55, genome GCF_016592575.1 (Acidobacteriota); 3 of 11 orthologous groups of one pathway present.

- Gld, Glucose 1-dehydrogenase (COG2303; EC 1.1.5.9): TTHT_RS00890 (WP_201328156.1, 537 aa)
- Gnl, Gluconolactonase (COG3386; EC 3.1.1.17): TTHT_RS03830 (WP_201328717.1, 565 aa)
- GckA, Glycerate 2-kinase (COG2379; EC 2.7.1.165): TTHT_RS00955 (WP_201328168.1, 405 aa)
Not found in this genome: Gdh (COG1063), GntK (COG3265), GntF (COG1070), Gad (COG4948), CutA (COG1529), CutB (COG1319), CutC (COG2080), GarK (COG1929)

Pathway or system: Non-phosphorylated Entner-Doudoroff pathway.
